Fatty acid biosynthesis in Caldithrix abyssi DSM 13497

Class: Lipid metabolism. Proteins placed by automatic annotation (unreviewed entries).

Member: beta-ketoacyl-[acyl-carrier-protein] synthase III (EC 2.3.1.180). Genes: fabH (Calab_0498, H1XRJ0), fabH (Calab_0620, H1XS99)
  malonyl-[ACP] + acetyl-CoA + H(+) = 3-oxobutanoyl-[ACP] + CO2 + CoA [RHEA:12080]
Member: 3-oxoacyl-[acyl-carrier-protein] reductase (EC 1.1.1.100). Genes: Calab_0618 (H1XS97), Calab_0155 (H1XYJ0)
  a (3R)-hydroxyacyl-[ACP] + NADP(+) = a 3-oxoacyl-[ACP] + NADPH + H(+) [RHEA:17397]
Member: beta-ketoacyl-[acyl-carrier-protein] synthase I (EC 2.3.1.41); beta-ketoacyl-[acyl-carrier-protein] synthase II (EC 2.3.1.179). Genes: Calab_0616 (H1XS95)
  a fatty acyl-[ACP] + malonyl-[ACP] + H(+) = a 3-oxoacyl-[ACP] + holo-[ACP] + CO2 [RHEA:22836]
  (9Z)-hexadecenoyl-[ACP] + malonyl-[ACP] + H(+) = 3-oxo-(11Z)-octadecenoyl-[ACP] + holo-[ACP] + CO2 [RHEA:55040]
Other members. Genes: acpP (Calab_2522, H1XNG1), acpP (Calab_0617, H1XS96), Calab_3245 (H1XV16)
